Transport, Outer Membrane Porin in Cellulomonas bogoriensis 69B4 DSM 16987
Subsystem of EMBL GEMs Cellulomonas bogoriensis 69B4 DSM 16987, a genome-scale metabolic model of Cellulomonas bogoriensis 69B4 DSM 16987. It holds 37 reactions and 1 gene.
The model file names no subsystems; reactions are grouped by the subsystem or pathway that their identifiers have in BiGG, VMH, KEGG or MetaCyc, so a group may be only a fragment of its pathway.

1. 3 hydroxyphenylacetic acid transport via diffusion extracellular to periplasm (3hoxpactex)
   3 Hydroxyphenylacetic acid [extracellular space] <=> 3 Hydroxyphenylacetic acid [periplasm]
   Genes: WP_035057670.1

2. LalaDgluMdapDala (pentapeptide) transport via diffusion (extracellular to periplasm) (4PEPTtex)
   L-alanine-D-glutamate-meso-2,6-diaminoheptanedioate-D-alanine [extracellular space] <=> L-alanine-D-glutamate-meso-2,6-diaminoheptanedioate-D-alanine [periplasm]

3. Adenine transport via diffusion (extracellular to periplasm) (ADEtex)
   Adenine [extracellular space] <=> Adenine [periplasm]

4. D-alanyl-D-alanine (DalaDala) transport via diffusion (extracellular to periplasm) (ALAALAtex)
   D-Alanyl-D-alanine [extracellular space] <=> D-Alanyl-D-alanine [periplasm]

5. AMP transport via diffusion (extracellular to periplasm) (AMPtex)
   AMP [extracellular space] <=> AMP [periplasm]

6. GlcNAc-anhMurNAc transport via diffusion (extracellular to periplasm) (ANHGMtex)
   N-Acetyl-D-glucosamine(anhydrous)N-Acetylmuramic acid [extracellular space] <=> N-Acetyl-D-glucosamine(anhydrous)N-Acetylmuramic acid [periplasm]

7. Arsenite transport via diffusion (extracellular to periplasm) (ASO3tex)
   Arsenite [extracellular space] <=> Arsenite [periplasm]

8. Calcium (Ca+2) transport via diffusion (extracellular to periplasm) (CA2tex), EC 3.6.3.8
   Calcium [extracellular space] <=> Calcium [periplasm]

9. Choline transport via diffusion (extracellular to periplasm) (CHLtex)
   Choline [extracellular space] <=> Choline [periplasm]

10. Cellobiose transport transport via diffusion extracellular to periplasm (CLBtex)
   Cellobiose [extracellular space] <=> Cellobiose [periplasm]
   Genes: WP_035057670.1

11. Cellobiose transport via permease (CLBtpp)
   Cellobiose [periplasm] => Cellobiose [cytosol]

12. CMP transport via diffusion (extracellular to periplasm) (CMPtex)
   CMP [extracellular space] <=> CMP [periplasm]

13. D-Alanine transport via diffusion (extracellular to periplasm) (DALAtex)
   D-Alanine [extracellular space] <=> D-Alanine [periplasm]

14. DAMP transport via diffusion (extracellular to periplasm) (DAMPtex)
   DAMP [extracellular space] <=> DAMP [periplasm]

15. D-arabinose transport via diffusion (extracellular to periplasm) (DARBtex)
   D Arabinose [extracellular space] <=> D Arabinose [periplasm]
   Genes: WP_035057670.1

16. Decanoate transport via diffusion (extracellular to periplasm) (DCAtex)
   Decanoate (n-C10:0) [extracellular space] <=> Decanoate (n-C10:0) [periplasm]

17. DCMP transport via diffusion (extracellular to periplasm) (DCMPtex)
   DCMP [extracellular space] <=> DCMP [periplasm]

18. DGMP transport via diffusion (extracellular to periplasm) (DGMPtex)
   DGMP [extracellular space] <=> DGMP [periplasm]

19. Deoxyguanosine transport via diffusion (extracellular to periplasm) (DGSNtex)
   Deoxyguanosine [extracellular space] <=> Deoxyguanosine [periplasm]

20. DTMP transport via diffusion (extracellular to periplasm) (DTMPtex)
   DTMP [extracellular space] <=> DTMP [periplasm]

21. Iron (II) transport via diffusion (extracellular to periplasm) (FE2tex)
   Fe2+ [extracellular space] <=> Fe2+ [periplasm]

22. Glycerophoglycerol transport via diffusion (extracellular to periplasm) (G3PGtex)
   Glycerophosphoglycerol [extracellular space] <=> Glycerophosphoglycerol [periplasm]

23. D-galactose transport via diffusion (extracellular to periplasm) (GALtex)
   D-Galactose [extracellular space] <=> D-Galactose [periplasm]

24. Glucose transport via diffusion (extracellular to periplasm) (GLCtex)
   D-Glucose [extracellular space] <=> D-Glucose [periplasm]

25. GMP transport via diffusion (extracellular to periplasm) (GMPtex)
   GMP [extracellular space] <=> GMP [periplasm]

26. Glutathione transport via diffusion (extracellular to periplasm) (GTHRDtex)
   Reduced glutathione [extracellular space] <=> Reduced glutathione [periplasm]

27. H2O transport via diffusion (extracellular to periplasm) (H2Otex)
   H2O [extracellular space] <=> H2O [periplasm]
   Genes: none (spontaneous)

28. IMP transport via diffusion (extracellular to periplasm) (IMPtex)
   IMP [extracellular space] <=> IMP [periplasm]

29. Lactose transport via diffusion (extracellular to periplasm) (LCTStex)
   Lactose [extracellular space] <=> Lactose [periplasm]

30. Magnesium (Mg+2) transport via diffusion (extracellular to periplasm) (MG2tex)
   Magnesium [extracellular space] <=> Magnesium [periplasm]

31. Manganese (Mn+2) transport via diffusion (extracellular to periplasm) (MNtex)
   Mn2+ [extracellular space] <=> Mn2+ [periplasm]

32. Ammonia transport via diffusion (extracellular to periplasm) (NH4tex)
   Ammonium [extracellular space] <=> Ammonium [periplasm]
   Genes: none (spontaneous)

33. Octanoate transport via diffusion (extracellular to periplasm) (OCTAtex)
   Octanoate (n-C8:0) [extracellular space] <=> Octanoate (n-C8:0) [periplasm]

34. Raffinose transport transport via diffusion extracellular to periplasm (RAFFtex)
   Raffinose [extracellular space] <=> Raffinose [periplasm]
   Genes: WP_035057670.1

35. UMP transport via diffusion (extracellular to periplasm) (UMPtex)
   UMP [extracellular space] <=> UMP [periplasm]

36. Uracil transport via diffusion (extracellular to periplasm) (URAtex)
   Uracil [extracellular space] <=> Uracil [periplasm]

37. XMP transport via diffusion (extracellular to periplasm) (XMPtex)
   Xanthosine 5'-phosphate [extracellular space] <=> Xanthosine 5'-phosphate [periplasm]